A KEGG organism pathway
Organism: Campylobacter molothri (Prokaryotes > Bacteria > Campylobacterota > Campylobacter)
Genes are placed on KEGG's reference pathway by orthology. The organism may not use every step.
Only part of this genome's gene assignments is listed here.

[Reaction sequence 1]
(1) IMP => Xanthosine 5'-phosphate. IMP + NAD+ + H2O <=> Xanthosine 5'-phosphate + NADH + H+ (R01130, EC 1.1.1.205). Catalysed by IMP dehydrogenase: guaB (CMOL_0764).
(2) Xanthosine 5'-phosphate => GMP. ATP + Xanthosine 5'-phosphate + Ammonia <=> AMP + Diphosphate + GMP (R01230, EC 6.3.5.2). Catalysed by GMP synthase (glutamine-hydrolysing): guaA (CMOL_0307). Alternatively: ATP + Xanthosine 5'-phosphate + L-Glutamine + H2O <=> AMP + Diphosphate + GMP + L-Glutamate (R01231, EC 6.3.5.2). Catalysed by GMP synthase (glutamine-hydrolysing): guaA.
(3) GMP <=> GDP. ATP + GMP <=> ADP + GDP (R00332, EC 2.7.4.8). Catalysed by guanylate kinase: gmk (CMOL_0881).
(4) GDP <=> GTP. ATP + GDP <=> ADP + GTP (R00330, EC 2.7.4.6). Catalysed by nucleoside-diphosphate kinase: ndk (CMOL_0110).

[Reaction sequence 2]
(1) IMP => N6-(1,2-Dicarboxyethyl)-AMP. GTP + IMP + L-Aspartate <=> GDP + Orthophosphate + N6-(1,2-Dicarboxyethyl)-AMP (R01135, EC 6.3.4.4). Catalysed by adenylosuccinate synthase: purA (CMOL_1169).
(2) N6-(1,2-Dicarboxyethyl)-AMP => AMP. N6-(1,2-Dicarboxyethyl)-AMP <=> Fumarate + AMP (R01083, EC 4.3.2.2). Catalysed by adenylosuccinate lyase: purB (CMOL_0021).
(3) AMP <=> ADP. ATP + AMP <=> 2 ADP (R00127, EC 2.7.4.3). Catalysed by adenylate kinase: adk (CMOL_0399).
(4) ADP <=> ATP. ATP + NDP <=> ADP + Nucleoside triphosphate (R00331, EC 2.7.4.6). Catalysed by nucleoside-diphosphate kinase: ndk.

[Reaction sequence 3]
(1) ADP => dADP. dADP + Thioredoxin disulfide + H2O <=> Thioredoxin + ADP (R02017, EC 1.17.4.1). Catalysed by ribonucleoside-diphosphate reductase alpha chain: nrdA (CMOL_0022); ribonucleoside-diphosphate reductase beta chain: nrdB (CMOL_1447).
(2) dADP <=> dATP. ATP + dADP <=> ADP + dATP (R01137, EC 2.7.4.6). Catalysed by nucleoside-diphosphate kinase: ndk.
(3) New starting compound: GDP => dGDP. dGDP + Thioredoxin disulfide + H2O <=> GDP + Thioredoxin (R02019, EC 1.17.4.1). Catalysed by ribonucleoside-diphosphate reductase alpha chain: nrdA; ribonucleoside-diphosphate reductase beta chain: nrdB.
(4) dGDP <=> dGTP. ATP + dGDP <=> ADP + dGTP (R01857, EC 2.7.4.6). Catalysed by nucleoside-diphosphate kinase: ndk.
(5) New starting compound: CDP => dCDP. dCDP + Thioredoxin disulfide + H2O <=> Thioredoxin + CDP (R02024, EC 1.17.4.1). Catalysed by ribonucleoside-diphosphate reductase alpha chain: nrdA; ribonucleoside-diphosphate reductase beta chain: nrdB.
(6) dCDP => dCTP. ATP + dCDP <=> ADP + dCTP (R02326, EC 2.7.4.6). Catalysed by nucleoside-diphosphate kinase: ndk.
(7) New starting compound: UDP => dUDP. dUDP + Thioredoxin disulfide + H2O <=> Thioredoxin + UDP (R02018, EC 1.17.4.1). Catalysed by ribonucleoside-diphosphate reductase alpha chain: nrdA; ribonucleoside-diphosphate reductase beta chain: nrdB.
(8) dUDP => dUTP. ATP + dUDP <=> ADP + dUTP (R02331, EC 2.7.4.6). Catalysed by nucleoside-diphosphate kinase: ndk.

[Reaction sequence 4 (genes listed for only part of it)]
(1) 5-Phospho-alpha-D-ribose 1-diphosphate + L-Glutamine => 5-Phosphoribosylamine. 5-Phosphoribosylamine + Diphosphate + L-Glutamate <=> L-Glutamine + 5-Phospho-alpha-D-ribose 1-diphosphate + H2O (R01072, EC 2.4.2.14). Catalysed by amidophosphoribosyltransferase: purF (CMOL_1434).
(2) 5-Phosphoribosylamine => 5'-Phosphoribosylglycinamide. ATP + 5-Phosphoribosylamine + Glycine <=> ADP + Orthophosphate + 5'-Phosphoribosylglycinamide (R04144, EC 6.3.4.13). Catalysed by phosphoribosylamine---glycine ligase: purD (CMOL_0304).
(3) 5'-Phosphoribosylglycinamide => 5'-Phosphoribosyl-N-formylglycinamide. 10-Formyltetrahydrofolate + 5'-Phosphoribosylglycinamide <=> Tetrahydrofolate + 5'-Phosphoribosyl-N-formylglycinamide (R04325, EC 2.1.2.2). Catalysed by phosphoribosylglycinamide formyltransferase 1: purN (CMOL_1345).
(4) 5'-Phosphoribosyl-N-formylglycinamide => 2-(Formamido)-N1-(5'-phosphoribosyl)acetamidine. ATP + 5'-Phosphoribosyl-N-formylglycinamide + L-Glutamine + H2O <=> ADP + Orthophosphate + 2-(Formamido)-N1-(5'-phosphoribosyl)acetamidine + L-Glutamate (R04463, EC 6.3.5.3). Catalysed by phosphoribosylformylglycinamidine synthase subunit PurS: purS (CMOL_0933); phosphoribosylformylglycinamidine synthase subunit PurQ / glutaminase: purQ (CMOL_0932); phosphoribosylformylglycinamidine synthase subunit PurL: purL (CMOL_0564).
(5) 2-(Formamido)-N1-(5'-phosphoribosyl)acetamidine => Aminoimidazole ribotide. ATP + 2-(Formamido)-N1-(5'-phosphoribosyl)acetamidine <=> ADP + Orthophosphate + Aminoimidazole ribotide (R04208, EC 6.3.3.1). Catalysed by phosphoribosylformylglycinamidine cyclo-ligase: purM (CMOL_1189).
(6) Aminoimidazole ribotide => 5-Carboxyamino-1-(5-phospho-D-ribosyl)imidazole. Reaction R07404.
(7) 5-Carboxyamino-1-(5-phospho-D-ribosyl)imidazole <=> 1-(5-Phospho-D-ribosyl)-5-amino-4-imidazolecarboxylate (R07405, EC 5.4.99.18). Catalysed by 5-(carboxyamino)imidazole ribonucleotide mutase: purE2 (CMOL_0452).
(8) 1-(5-Phospho-D-ribosyl)-5-amino-4-imidazolecarboxylate <=> 1-(5'-Phosphoribosyl)-5-amino-4-(N-succinocarboxamide)-imidazole. ATP + 1-(5-Phospho-D-ribosyl)-5-amino-4-imidazolecarboxylate + L-Aspartate <=> ADP + Orthophosphate + 1-(5'-Phosphoribosyl)-5-amino-4-(N-succinocarboxamide)-imidazole (R04591, EC 6.3.2.6). Catalysed by phosphoribosylaminoimidazole-succinocarboxamide synthase: purC (CMOL_0934).
(9) 1-(5'-Phosphoribosyl)-5-amino-4-(N-succinocarboxamide)-imidazole <=> 1-(5'-Phosphoribosyl)-5-amino-4-imidazolecarboxamide. 1-(5'-Phosphoribosyl)-5-amino-4-(N-succinocarboxamide)-imidazole <=> Fumarate + 1-(5'-Phosphoribosyl)-5-amino-4-imidazolecarboxamide (R04559, EC 4.3.2.2). Catalysed by adenylosuccinate lyase: purB.
(10) 1-(5'-Phosphoribosyl)-5-amino-4-imidazolecarboxamide => 1-(5'-Phosphoribosyl)-5-formamido-4-imidazolecarboxamide. 10-Formyltetrahydrofolate + 1-(5'-Phosphoribosyl)-5-amino-4-imidazolecarboxamide <=> Tetrahydrofolate + 1-(5'-Phosphoribosyl)-5-formamido-4-imidazolecarboxamide (R04560, EC 2.1.2.3). Catalysed by phosphoribosylaminoimidazolecarboxamide formyltransferase / IMP cyclohydrolase: purH (CMOL_0566).
(11) 1-(5'-Phosphoribosyl)-5-formamido-4-imidazolecarboxamide <=> IMP. IMP + H2O <=> 1-(5'-Phosphoribosyl)-5-formamido-4-imidazolecarboxamide (R01127, EC 3.5.4.10). Catalysed by phosphoribosylaminoimidazolecarboxamide formyltransferase / IMP cyclohydrolase: purH.

[Reaction sequence 5 (genes listed for only part of it)]
(1) AMP => IMP. Reaction R00181.
(2) IMP => Inosine. IMP + H2O <=> Inosine + Orthophosphate (R01126, EC 3.1.3.5). Catalysed by 5'/3'-nucleotidase: umpG (CMOL_0074).
(3) From the substrate of step 1: AMP => Adenosine. AMP + H2O <=> Adenosine + Orthophosphate (R00183, EC 3.1.3.5). Catalysed by 5'/3'-nucleotidase: umpG.
(4) Adenosine => Inosine. Adenosine + H2O <=> Inosine + Ammonia (R01560, EC 3.5.4.4). Catalysed by purine-nucleoside/S-methyl-5'-thioadenosine phosphorylase / adenosine deaminase: CMOL_0336.
(5) Inosine <=> Hypoxanthine. Inosine + Orthophosphate <=> Hypoxanthine + alpha-D-Ribose 1-phosphate (R01863, EC 2.4.2.1). Catalysed by purine-nucleoside/S-methyl-5'-thioadenosine phosphorylase / adenosine deaminase: CMOL_0336.
(6) Hypoxanthine => Xanthine. Reaction R01768 or R01769.
(7) Xanthine => Urate. Reaction R02103 or R02107.

[Reaction sequence 6 (genes listed for only part of it)]
(1) GMP => Guanosine. GMP + H2O <=> Guanosine + Orthophosphate (R01227, EC 3.1.3.5). Catalysed by 5'/3'-nucleotidase: umpG.
(2) Guanosine <=> Guanine. Guanosine + Orthophosphate <=> Guanine + alpha-D-Ribose 1-phosphate (R02147, EC 2.4.2.1). Catalysed by purine-nucleoside/S-methyl-5'-thioadenosine phosphorylase / adenosine deaminase: CMOL_0336.
(3) Guanine => Xanthine. Reaction R01676.
(4) Xanthine => Urate. Reaction R02103 or R02107.

[Further reactions]
* 5-Hydroxyisourate => 5-Hydroxy-2-oxo-4-ureido-2,5-dihydro-1H-imidazole-5-carboxylate. 5-Hydroxyisourate + H2O <=> 5-Hydroxy-2-oxo-4-ureido-2,5-dihydro-1H-imidazole-5-carboxylate (R06601, EC 3.5.2.17). Catalysed by 5-hydroxyisourate hydrolase: CMOL_0465.
* D-Ribose 5-phosphate => 5-Phospho-alpha-D-ribose 1-diphosphate. ATP + D-Ribose 5-phosphate <=> AMP + 5-Phospho-alpha-D-ribose 1-diphosphate (R01049, EC 2.7.6.1). Catalysed by ribose-phosphate pyrophosphokinase: prs (CMOL_0533).
* 1-(5'-Phosphoribosyl)-5-amino-4-imidazolecarboxamide <=> 5-Amino-4-imidazolecarboxyamide. 1-(5'-Phosphoribosyl)-5-amino-4-imidazolecarboxamide + Diphosphate <=> 5-Amino-4-imidazolecarboxyamide + 5-Phospho-alpha-D-ribose 1-diphosphate (R04378, EC 2.4.2.7). Catalysed by adenine phosphoribosyltransferase: apt (CMOL_0528).
* dAMP <=> dADP. ATP + dAMP <=> ADP + dADP (R01547, EC 2.7.4.3). Catalysed by adenylate kinase: adk.
* dAMP <=> Deoxyadenosine. dAMP + H2O <=> Deoxyadenosine + Orthophosphate (R02088, EC 3.1.3.5). Catalysed by 5'/3'-nucleotidase: umpG.
* AMP <=> Adenine. AMP + Diphosphate <=> Adenine + 5-Phospho-alpha-D-ribose 1-diphosphate (R00190, EC 2.4.2.7). Catalysed by adenine phosphoribosyltransferase: apt.
* Adenosine <=> Adenine. Adenosine + Orthophosphate <=> Adenine + alpha-D-Ribose 1-phosphate (R01561, EC 2.4.2.1). Catalysed by purine-nucleoside/S-methyl-5'-thioadenosine phosphorylase / adenosine deaminase: CMOL_0336.
* Xanthine => Xanthosine 5'-phosphate. Xanthosine 5'-phosphate + Diphosphate <=> Xanthine + 5-Phospho-alpha-D-ribose 1-diphosphate (R02142, EC 2.4.2.22). Catalysed by xanthine phosphoribosyltransferase: CMOL_1061.
* Xanthosine 5'-phosphate => Xanthosine. Xanthosine 5'-phosphate + H2O <=> Xanthosine + Orthophosphate (R02719, EC 3.1.3.5). Catalysed by 5'/3'-nucleotidase: umpG.
* ADP => P1,P4-Bis(5'-adenosyl)tetraphosphate. ADP + ATP <=> Orthophosphate + P1,P4-Bis(5'-adenosyl)tetraphosphate (R00126, EC 2.7.7.53). Catalysed by ATP adenylyltransferase: CMOL_0947.
* 3',5'-Cyclic AMP => AMP. 3',5'-Cyclic AMP + H2O <=> AMP (R00191, EC 3.1.4.17). Catalysed by 3',5'-cyclic-nucleotide phosphodiesterase: CMOL_0657.
* Guanine => GMP. GMP + Diphosphate <=> Guanine + 5-Phospho-alpha-D-ribose 1-diphosphate (R01229, EC 2.4.2.22). Catalysed by xanthine phosphoribosyltransferase: CMOL_1061.
* dGTP => dGMP. dGTP + H2O <=> dGMP + Diphosphate (R01855, EC 3.6.1.-). Catalysed by XTP/dITP diphosphohydrolase: CMOL_1065.
* dGMP <=> Deoxyguanosine. dGMP + H2O <=> Deoxyguanosine + Orthophosphate (R01968, EC 3.1.3.5). Catalysed by 5'/3'-nucleotidase: umpG.
* dGMP <=> dGDP. ATP + dGMP <=> ADP + dGDP (R02090, EC 2.7.4.8). Catalysed by guanylate kinase: gmk.
* N6-Succino-2-amino-2'-deoxyadenylate => dZMP. N6-Succino-2-amino-2'-deoxyadenylate <=> dZMP + Fumarate (R12851, EC 4.3.2.2). Catalysed by adenylosuccinate lyase: purB.
* dZMP => dZDP. dZMP + ATP <=> dZDP + ADP (R12852, EC 2.7.4.8). Catalysed by guanylate kinase: gmk.
* dZDP => dZTP. dZDP + ATP <=> dZTP + ADP (R12853, EC 2.7.4.6). Catalysed by nucleoside-diphosphate kinase: ndk.
* GTP => Guanosine 3'-diphosphate 5'-triphosphate. ATP + GTP <=> AMP + Guanosine 3'-diphosphate 5'-triphosphate (R00429, EC 2.7.6.5). Catalysed by GTP diphosphokinase / guanosine-3',5'-bis(diphosphate) 3'-diphosphatase: spoT (CMOL_0359).
* Guanosine 3'-diphosphate 5'-triphosphate <=> Guanosine 3',5'-bis(diphosphate). Guanosine 3'-diphosphate 5'-triphosphate + H2O <=> Guanosine 3',5'-bis(diphosphate) + Orthophosphate (R03409, EC 3.6.1.11, 3.6.1.40). Catalysed by exopolyphosphatase / guanosine-5'-triphosphate,3'-diphosphate pyrophosphatase: gppA (CMOL_0127), CMOL_0316.
* Guanosine 3',5'-bis(diphosphate) <=> GDP. Guanosine 3',5'-bis(diphosphate) + H2O <=> GDP + Diphosphate (R00336, EC 3.1.7.2). Catalysed by GTP diphosphokinase / guanosine-3',5'-bis(diphosphate) 3'-diphosphatase: spoT.
* 3',5'-Cyclic GMP => GMP. 3',5'-Cyclic GMP + H2O <=> GMP (R01234, EC 3.1.4.17). Catalysed by 3',5'-cyclic-nucleotide phosphodiesterase: CMOL_0657.
* IDP <=> ITP. ATP + IDP <=> ADP + ITP (R00722, EC 2.7.4.6). Catalysed by nucleoside-diphosphate kinase: ndk.
* ITP => IMP. ITP + H2O <=> IMP + Diphosphate (R00720, EC 3.6.1.66). Catalysed by XTP/dITP diphosphohydrolase: CMOL_1065.
* alpha-D-Ribose 1-phosphate <=> D-Ribose 5-phosphate (R01057, EC 5.4.2.2). Catalysed by phosphomannomutase / phosphoglucomutase: CMOL_1091.
* XTP => Xanthosine 5'-phosphate. XTP + H2O <=> Xanthosine 5'-phosphate + Diphosphate (R02720, EC 3.6.1.66). Catalysed by XTP/dITP diphosphohydrolase: CMOL_1065.
* dIDP <=> dITP. ATP + dIDP <=> ADP + dITP (R03530, EC 2.7.4.6). Catalysed by nucleoside-diphosphate kinase: ndk.
* dITP => 2'-Deoxyinosine 5'-phosphate. dITP + H2O <=> 2'-Deoxyinosine 5'-phosphate + Diphosphate (R03531, EC 3.6.1.66). Catalysed by XTP/dITP diphosphohydrolase: CMOL_1065.
* 3'-AMP => Adenosine. 3'-AMP + H2O <=> Adenosine + Orthophosphate (R01562, EC 3.1.3.6). Catalysed by 5'/3'-nucleotidase: umpG.
* Guanosine 3'-phosphate => Guanosine. Guanosine 3'-phosphate + H2O <=> Guanosine + Orthophosphate (R02148, EC 3.1.3.6). Catalysed by 5'/3'-nucleotidase: umpG.
* Sulfate => Adenylyl sulfate. ATP + Sulfate <=> Diphosphate + Adenylyl sulfate (R00529, EC 2.7.7.4). Catalysed by sulfate adenylyltransferase: sat (CMOL_1218).
* Adenylyl sulfate => P1,P4-Bis(5'-adenosyl)tetraphosphate. Adenylyl sulfate + ATP <=> Sulfate + P1,P4-Bis(5'-adenosyl)tetraphosphate (R01618, EC 2.7.7.53). Catalysed by ATP adenylyltransferase: CMOL_0947.

Name of this pathway: Purine metabolism - Campylobacter molothri
KEGG pathway cmol00230
Class: Metabolism > Nucleotide metabolism

[Modules complete in this genome]
* Adenine ribonucleotide biosynthesis, IMP => ADP,ATP (M00049)
* Guanine ribonucleotide biosynthesis, IMP => GDP,GTP (M00050)
* Deoxyribonucleotide biosynthesis, ADP/GDP/CDP/UDP => dATP/dGTP/dCTP/dUTP (M00053)
* PRPP biosynthesis, ribose-5P => PRPP (M00005)
